Photosynthesis > photophosphorylation > photosystem II > PS-II complex > component PsbTn
Calamus simplicifolius, MapMan bin assignment (PLAZA 5.0)

Identifier: 1.1.1.2.10
Parent bin: Photosynthesis > photophosphorylation > photosystem II > PS-II complex

Genes assigned to this bin (1):
- CALSI_Maker00024993
